Organism: Pectobacterium parmentieri SCC3193, genome GCF_000260925.1 (Gammaproteobacteria); 7 of 8 orthologous groups of one pathway present.

- CysN, Sulfate adenylyltransferase large subunit (COG2895; EC 2.7.7.4): W5S_RS17750 (WP_014701180.1, 496 aa)
- CysC, Adenylylsulfate kinase (COG0529; EC 2.7.1.25): W5S_RS17745 (WP_014701179.1, 226 aa)
- CysH, Phosphoadenylyl sulfate (PAPS) reductase (COG0175; EC 1.8.4.8): W5S_RS07475 (WP_014699276.1, 280 aa), W5S_RS17755 (WP_005973508.1, 302 aa), W5S_RS17790 (WP_014701187.1, 244 aa)
- CysJ, Sulfite reductase alpha subunit (flavoprotein) (COG0369; EC 1.8.1.2): W5S_RS03310 (WP_014698729.1, 1407 aa), W5S_RS17800 (WP_014701189.1, 609 aa)
- CysI, Sulfite reductase beta subunit (hemoprotein) (COG0155; EC 1.8.1.2): W5S_RS17795 (WP_014701188.1, 577 aa)
- CysE, Serine acetyltransferase (COG1045; EC 2.3.1.30): W5S_RS03025 (WP_012822358.1, 166 aa), W5S_RS21915 (WP_014701938.1, 273 aa)
- CysK, Cysteine synthase (COG0031; EC 2.5.1.47): W5S_RS04395 (WP_014698829.1, 293 aa), W5S_RS15795 (WP_228377288.1, 359 aa)
Not found in this genome: MET3 (COG2046)

Pathway or system: Cysteine biosynthesis.
